A KEGG organism pathway
Organism: Borreliella carolinensis (Prokaryotes > Bacteria > Spirochaetota > Borreliella)
The steps and any description are KEGG's general ones. This genome's genes are matched to them by orthology.

[Interactions and regulation (reference wiring, genes placed by orthology)]
Key: -> activation, -| inhibition, => induced expression, =| repressed expression, --- binding, -+- dissociation, ..> indirect effect, -/- lost interaction, ... state change.
the complex of QIA18_03120 [cheA]/QIA18_03670 [cheA] + QIA18_03180 [mcp] group (QIA18_03180 [mcp], QIA18_03270 [mcp], QIA18_03275 [mcp], QIA18_03725 [mcp], QIA18_03730 [mcp]) + QIA18_01855 [cheW]/QIA18_03110 [cheW]/QIA18_03675 [cheW] -> QIA18_03040 [cheY]/QIA18_03135 [cheY]/QIA18_03685 [cheY]; cheB/QIA18_03125 [cheB] (phosphorylation)
cheB/QIA18_03125 [cheB] -| QIA18_03180 [mcp] group (demethylation)
QIA18_00515 [cheR]/QIA18_02345 [cheR] -> QIA18_03180 [mcp] group (methylation)

[Genes]
QIA18_01380: PstS family phosphate ABC transporter substrate-binding protein [K02040]
flaB (QIA18_01035): flagellin FlaB [K02406]
QIA18_01705: motility protein A [K02556]
dnaA (QIA18_02475): chromosomal replication initiator protein DnaA [K02313]
QIA18_03200: M15 family metallopeptidase [K07260; EC 3.4.17.14]
csrA (QIA18_01210): carbon storage regulator CsrA [K03563]
QIA18_00850: acetyl-CoA C-acyltransferase [K00626; EC 2.3.1.9]
rpoN (QIA18_02540): RNA polymerase factor sigma-54 [K03092]
QIA18_00515: protein-glutamate O-methyltransferase [K00575; EC 2.1.1.80]
QIA18_02345: protein-glutamate O-methyltransferase [K00575; EC 2.1.1.80]
QIA18_03180: methyl-accepting chemotaxis protein [K03406]
QIA18_03270: methyl-accepting chemotaxis protein [K03406]
QIA18_03275: methyl-accepting chemotaxis protein [K03406]
QIA18_03725: methyl-accepting chemotaxis protein [K03406]
QIA18_03730: methyl-accepting chemotaxis protein [K03406]
QIA18_01855: chemotaxis protein CheW [K03408]
QIA18_03110: chemotaxis protein CheW [K03408]
QIA18_03675: CheR family methyltransferase [K03408]
QIA18_03120: chemotaxis protein CheA [K03407; EC 2.7.13.3]
QIA18_03670: chemotaxis protein CheW [K03407; EC 2.7.13.3]
QIA18_03040: response regulator [K03413]
QIA18_03135: response regulator [K03413]
QIA18_03685: response regulator [K03413]
cheB (QIA18_02350): chemotaxis-specific protein-glutamate methyltransferase CheB [K03412; EC 3.1.1.61, 3.5.1.44]
QIA18_03125: CheB methylesterase domain-containing protein [K03412; EC 3.1.1.61, 3.5.1.44]
QIA18_02375: ATP-binding protein [K02489; EC 2.7.13.3]
QIA18_01010: TolC family protein [K12340]

The pathway described above: Two-component system - Borreliella carolinensis
KEGG pathway bcaz02020
Class: Environmental Information Processing > Signal transduction
